# Taurine and hypotaurine metabolism - Vreelandella titanicae
KEGG pathway htt00430
Organism: Vreelandella titanicae (Prokaryotes > Bacteria > other Gammaproteobacteria > Vreelandella)
Projected from a reference pathway through KEGG orthologs, so not all of it need apply to this organism.
Only part of this genome's gene assignments is listed here.
Class: Metabolism > Metabolism of other amino acids

[Phosphate acetyltransferase-acetate kinase pathway, acetyl-CoA => acetate (module M00579, complete in this genome)]
(1) Acetyl-CoA <=> Acetyl phosphate. Acetyl-CoA + Orthophosphate <=> CoA + Acetyl phosphate (R00230, EC 2.3.1.8). Catalysed by phosphate acetyltransferase: pta (HZS52_22825).
(2) Acetyl phosphate <=> Acetate. ATP + Acetate <=> ADP + Acetyl phosphate (R00315, EC 2.7.2.1). Catalysed by acetate kinase: HZS52_22820.

[Further reactions]
- 2-Oxoglutarate + Taurine => L-Glutamate + Sulfoacetaldehyde. Taurine + 2-Oxoglutarate <=> Sulfoacetaldehyde + L-Glutamate (R01684, EC 2.6.1.55). Catalysed by taurine---2-oxoglutarate transaminase: HZS52_07985.
- Sulfoacetaldehyde => 2-Hydroxyethanesulfonate. Sulfoacetaldehyde + NADPH + H+ <=> 2-Hydroxyethanesulfonate + NADP+ (R02600, EC 1.1.1.313). Catalysed by sulfoacetaldehyde reductase: HZS52_07980.
- L-Glutamate => 2-Oxoglutarate. L-Glutamate + NAD+ + H2O <=> 2-Oxoglutarate + Ammonia + NADH + H+ (R00243, EC 1.4.1.2). Catalysed by glutamate dehydrogenase: HZS52_21665.
- Taurine => 5-L-Glutamyl-taurine. (5-L-Glutamyl)-peptide + Taurine <=> Peptide + 5-L-Glutamyl-taurine (R01687, EC 2.3.2.2). Catalysed by gamma-glutamyltranspeptidase / glutathione hydrolase: ggt (HZS52_15890), HZS52_23085.
- L-Alanine <=> Pyruvate. L-Alanine + NAD+ + H2O <=> Pyruvate + Ammonia + NADH + H+ (R00396, EC 1.4.1.1). Catalysed by alanine dehydrogenase: ald (HZS52_01495).

[Modules complete in this genome]
- Phosphate acetyltransferase-acetate kinase pathway, acetyl-CoA => acetate (M00579)
